GSVIVG01032683001 targets
Vitis vinifera, PlantRegMap

Method: promoter scan with the factor's binding motif, no further support

Genes with the motif in their promoter (493):
GSVIVG01035479001, GSVIVG01035622001, GSVIVG01022201001, GSVIVG01036627001, GSVIVG01019826001, GSVIVG01028029001, GSVIVG01029176001, GSVIVG01029237001, GSVIVG01034719001, GSVIVG01031398001, GSVIVG01025515001, GSVIVG01024206001, GSVIVG01008201001, GSVIVG01008130001, GSVIVG01019576001, GSVIVG01031715001, GSVIVG01004401001, GSVIVG01013544001, GSVIVG01035940001, GSVIVG01005092001, GSVIVG01021906001, GSVIVG01001155001, GSVIVG01022059001, GSVIVG01016599001, GSVIVG01033694001,
GSVIVG01032817001, GSVIVG01017082001, GSVIVG01022221001, GSVIVG01015801001, GSVIVG01032860001, GSVIVG01034011001, GSVIVG01021353001, GSVIVG01026258001, GSVIVG01007759001, GSVIVG01001975001, GSVIVG01018272001, GSVIVG01000906001, GSVIVG01026885001, GSVIVG01016138001, GSVIVG01003580001, GSVIVG01020014001, GSVIVG01003177001, GSVIVG01020069001, GSVIVG01031844001, GSVIVG01016639001, GSVIVG01012648001, GSVIVG01020015001, GSVIVG01018047001, GSVIVG01016586001, GSVIVG01016007001,
GSVIVG01031286001, GSVIVG01028698001, GSVIVG01017148001, GSVIVG01018425001, GSVIVG01028085001, GSVIVG01009881001, GSVIVG01017231001, GSVIVG01033133001, GSVIVG01029505001, GSVIVG01017062001, GSVIVG01008720001, GSVIVG01020228001, GSVIVG01011845001, GSVIVG01015162001, GSVIVG01022366001, GSVIVG01013161001, GSVIVG01009358001, GSVIVG01023569001, GSVIVG01009437001, GSVIVG01031863001, GSVIVG01020414001, GSVIVG01013687001, GSVIVG01018588001, GSVIVG01022938001, GSVIVG01006690001,
GSVIVG01017108001, GSVIVG01020522001, GSVIVG01038575001, GSVIVG01032746001, GSVIVG01021019001, GSVIVG01006265001, GSVIVG01010060001, GSVIVG01033163001, GSVIVG01020758001, GSVIVG01011871001, GSVIVG01029527001, GSVIVG01003492001, GSVIVG01009560001, GSVIVG01011911001, GSVIVG01033878001, GSVIVG01034971001, GSVIVG01002796001, GSVIVG01020122001, GSVIVG01014490001, GSVIVG01020207001, GSVIVG01009846001, GSVIVG01017816001, GSVIVG01011751001, GSVIVG01021609001, GSVIVG01030558001,
GSVIVG01014353001, GSVIVG01031802001, GSVIVG01025868001, GSVIVG01018086001, GSVIVG01009267001, GSVIVG01024767001, GSVIVG01038721001, GSVIVG01009319001, GSVIVG01000521001, GSVIVG01029474001, GSVIVG01024574001, GSVIVG01003670001, GSVIVG01036124001, GSVIVG01003590001, GSVIVG01015094001, GSVIVG01024176001, GSVIVG01016791001, GSVIVG01019009001, GSVIVG01012883001, GSVIVG01016164001, GSVIVG01036313001, GSVIVG01007750001, GSVIVG01024985001, GSVIVG01030564001, GSVIVG01016551001,
GSVIVG01020462001, GSVIVG01018591001, GSVIVG01001497001, GSVIVG01013598001, GSVIVG01009561001, GSVIVG01001340001, GSVIVG01017351001, GSVIVG01028429001, GSVIVG01020935001, GSVIVG01004722001, GSVIVG01014069001, GSVIVG01019361001, GSVIVG01013881001, GSVIVG01018593001, GSVIVG01034081001, GSVIVG01007390001, GSVIVG01016568001, GSVIVG01033859001, GSVIVG01009283001, GSVIVG01004133001, GSVIVG01024648001, GSVIVG01011532001, GSVIVG01013751001, GSVIVG01025096001, GSVIVG01008869001,
GSVIVG01013913001, GSVIVG01007444001, GSVIVG01035995001, GSVIVG01033696001, GSVIVG01026456001, GSVIVG01006037001, GSVIVG01009186001, GSVIVG01025678001, GSVIVG01007889001, GSVIVG01009354001, GSVIVG01024411001, GSVIVG01030734001, GSVIVG01025208001, GSVIVG01018021001, GSVIVG01033372001, GSVIVG01023936001, GSVIVG01007873001, GSVIVG01013201001, GSVIVG01004319001, GSVIVG01010561001, GSVIVG01011861001, GSVIVG01025512001, GSVIVG01018692001, GSVIVG01030616001, GSVIVG01002863001,
GSVIVG01024705001, GSVIVG01010507001, GSVIVG01023548001, GSVIVG01014650001, GSVIVG01034411001, GSVIVG01002124001, GSVIVG01034315001, GSVIVG01034091001, GSVIVG01005840001, GSVIVG01011072001, GSVIVG01032027001, GSVIVG01033068001, GSVIVG01024094001, GSVIVG01023897001, GSVIVG01008454001, GSVIVG01024187001, GSVIVG01004310001, GSVIVG01008161001, GSVIVG01025210001, GSVIVG01032656001, GSVIVG01016806001, GSVIVG01010033001, GSVIVG01018584001, GSVIVG01031343001, GSVIVG01017081001,
GSVIVG01025514001, GSVIVG01013353001, GSVIVG01018629001, GSVIVG01035420001, GSVIVG01012343001, GSVIVG01018070001, GSVIVG01031593001, GSVIVG01017409001, GSVIVG01029638001, GSVIVG01004473001, GSVIVG01023222001, GSVIVG01032386001, GSVIVG01009864001, GSVIVG01000062001, GSVIVG01009558001, GSVIVG01013218001, GSVIVG01007712001, GSVIVG01015292001, GSVIVG01009294001, GSVIVG01036634001, GSVIVG01020929001, GSVIVG01034281001, GSVIVG01008404001, GSVIVG01022963001, GSVIVG01002536001,
GSVIVG01013693001, GSVIVG01027931001, GSVIVG01030189001, GSVIVG01005131001, GSVIVG01037413001, GSVIVG01002602001, GSVIVG01009424001, GSVIVG01022582001, GSVIVG01005373001, GSVIVG01037229001, GSVIVG01031601001, GSVIVG01004818001, GSVIVG01015469001, GSVIVG01037339001, GSVIVG01008890001, GSVIVG01003674001, GSVIVG01033471001, GSVIVG01001784001, GSVIVG01017465001, GSVIVG01013461001, GSVIVG01012433001, GSVIVG01031635001, GSVIVG01011173001, GSVIVG01018927001, GSVIVG01035711001,
GSVIVG01011463001, GSVIVG01007649001, GSVIVG01035502001, GSVIVG01002020001, GSVIVG01024719001, GSVIVG01013340001, GSVIVG01034489001, GSVIVG01007601001, GSVIVG01033069001, GSVIVG01028186001, GSVIVG01018088001, GSVIVG01030615001, GSVIVG01008944001, GSVIVG01009559001, GSVIVG01025901001, GSVIVG01007951001, GSVIVG01031714001, GSVIVG01033030001, GSVIVG01010110001, GSVIVG01021714001, GSVIVG01037359001, GSVIVG01017261001, GSVIVG01010064001, GSVIVG01020984001, GSVIVG01023566001,
GSVIVG01011274001, GSVIVG01015920001, GSVIVG01033167001, GSVIVG01035471001, GSVIVG01028044001, GSVIVG01003421001, GSVIVG01022344001, GSVIVG01021532001, GSVIVG01019927001, GSVIVG01008456001, GSVIVG01019025001, GSVIVG01038618001, GSVIVG01027172001, GSVIVG01009236001, GSVIVG01037668001, GSVIVG01023162001, GSVIVG01029109001, GSVIVG01005134001, GSVIVG01011047001, GSVIVG01022063001, GSVIVG01014099001, GSVIVG01030680001, GSVIVG01008835001, GSVIVG01033017001, GSVIVG01013214001,
GSVIVG01003927001, GSVIVG01023854001, GSVIVG01011781001, GSVIVG01026950001, GSVIVG01030230001, GSVIVG01022186001, GSVIVG01006954001, GSVIVG01014074001, GSVIVG01018514001, GSVIVG01003938001, GSVIVG01029641001, GSVIVG01010096001, GSVIVG01027008001, GSVIVG01025737001, GSVIVG01011045001, GSVIVG01021618001, GSVIVG01007275001, GSVIVG01003765001, GSVIVG01000790001, GSVIVG01013688001, GSVIVG01032861001, GSVIVG01012890001, GSVIVG01008772001, GSVIVG01011737001, GSVIVG01009909001,
GSVIVG01030537001, GSVIVG01007687001, GSVIVG01029956001, GSVIVG01017497001, GSVIVG01014205001, GSVIVG01022076001, GSVIVG01016210001, GSVIVG01007840001, GSVIVG01010300001, GSVIVG01000397001, GSVIVG01030140001, GSVIVG01033136001, GSVIVG01032692001, GSVIVG01020968001, GSVIVG01033328001, GSVIVG01002966001, GSVIVG01000570001, GSVIVG01016819001, GSVIVG01021260001, GSVIVG01019261001, GSVIVG01017138001, GSVIVG01014795001, GSVIVG01032042001, GSVIVG01018555001, GSVIVG01033147001,
GSVIVG01010968001, GSVIVG01016901001, GSVIVG01009307001, GSVIVG01009258001, GSVIVG01019699001, GSVIVG01009339001, GSVIVG01032816001, GSVIVG01031551001, GSVIVG01011656001, GSVIVG01000515001, GSVIVG01006308001, GSVIVG01022516001, GSVIVG01032877001, GSVIVG01003136001, GSVIVG01011574001, GSVIVG01020389001, GSVIVG01003677001, GSVIVG01024226001, GSVIVG01020686001, GSVIVG01003188001, GSVIVG01009490001, GSVIVG01019774001, GSVIVG01024902001, GSVIVG01021723001, GSVIVG01017042001,
GSVIVG01033699001, GSVIVG01020713001, GSVIVG01009065001, GSVIVG01013683001, GSVIVG01000936001, GSVIVG01037021001, GSVIVG01016304001, GSVIVG01001121001, GSVIVG01025530001, GSVIVG01028262001, GSVIVG01033785001, GSVIVG01017822001, GSVIVG01030453001, GSVIVG01015385001, GSVIVG01021232001, GSVIVG01019878001, GSVIVG01014394001, GSVIVG01013207001, GSVIVG01004947001, GSVIVG01005576001, GSVIVG01031264001, GSVIVG01034306001, GSVIVG01000925001, GSVIVG01031908001, GSVIVG01026077001,
GSVIVG01013339001, GSVIVG01018752001, GSVIVG01033857001, GSVIVG01026884001, GSVIVG01012985001, GSVIVG01013164001, GSVIVG01014458001, GSVIVG01006254001, GSVIVG01001154001, GSVIVG01012711001, GSVIVG01029229001, GSVIVG01009150001, GSVIVG01001118001, GSVIVG01025557001, GSVIVG01010556001, GSVIVG01013172001, GSVIVG01002647001, GSVIVG01003431001, GSVIVG01019749001, GSVIVG01008132001, GSVIVG01029798001, GSVIVG01012259001, GSVIVG01020819001, GSVIVG01017553001, GSVIVG01011359001,
GSVIVG01009444001, GSVIVG01006132001, GSVIVG01022141001, GSVIVG01036354001, GSVIVG01009888001, GSVIVG01001636001, GSVIVG01003472001, GSVIVG01033345001, GSVIVG01009249001, GSVIVG01015373001, GSVIVG01019725001, GSVIVG01035854001, GSVIVG01015361001, GSVIVG01018606001, GSVIVG01012243001, GSVIVG01033623001, GSVIVG01006161001, GSVIVG01024964001, GSVIVG01011177001, GSVIVG01014558001, GSVIVG01006894001, GSVIVG01000777001, GSVIVG01019362001, GSVIVG01025722001, GSVIVG01005128001,
GSVIVG01011060001, GSVIVG01014798001, GSVIVG01008963001, GSVIVG01038718001, GSVIVG01024573001, GSVIVG01036872001, GSVIVG01017570001, GSVIVG01022424001, GSVIVG01008796001, GSVIVG01032655001, GSVIVG01006329001, GSVIVG01008364001, GSVIVG01015293001, GSVIVG01021205001, GSVIVG01038522001, GSVIVG01011877001, GSVIVG01006656001, GSVIVG01020141001, GSVIVG01028437001, GSVIVG01029816001, GSVIVG01003839001, GSVIVG01037634001, GSVIVG01019935001, GSVIVG01007732001, GSVIVG01014474001,
GSVIVG01022107001, GSVIVG01033566001, GSVIVG01009889001, GSVIVG01007063001, GSVIVG01021705001, GSVIVG01001657001, GSVIVG01028179001, GSVIVG01028940001, GSVIVG01012682001, GSVIVG01021662001, GSVIVG01027580001, GSVIVG01014442001, GSVIVG01034116001, GSVIVG01035693001, GSVIVG01002500001, GSVIVG01010327001, GSVIVG01013805001, GSVIVG01027603001
